D-glycero-D-manno-heptose 7-phosphate biosynthesis in Caballeronia arationis

Class: Carbohydrate biosynthesis. Proteins placed by automatic annotation (unreviewed entries).

Sub-pathway: D-glycero-alpha-D-manno-heptose 7-phosphate and D-glycero-beta-D-manno-heptose 7-phosphate from sedoheptulose 7-phosphate
Step 1 of 1: D-sedoheptulose-7-phosphate isomerase (EC 5.3.1.28). Genes: gmhA (SAMN05446927_7324, A0A7Z7IF04), gmhA (SAMN05446927_6312, A0A7Z7N682)
  2 D-sedoheptulose 7-phosphate = D-glycero-alpha-D-manno-heptose 7-phosphate + D-glycero-beta-D-manno-heptose 7-phosphate [RHEA:27489]
